UDP-N-acetyl-alpha-D-glucosamine biosynthesis in Loigolactobacillus rennini DSM 20253

Class: Nucleotide-sugar biosynthesis. Proteins placed by automatic annotation (unreviewed entries).

Sub-pathway: UDP-N-acetyl-alpha-D-glucosamine from N-acetyl-alpha-D-glucosamine 1-phosphate
Step 1 of 1: UDP-N-acetylglucosamine diphosphorylase (EC 2.7.7.23); glucosamine-1-phosphate N-acetyltransferase (EC 2.3.1.157). Genes: glmU (FC24_GL001979, A0A0R2DI09)
  N-acetyl-alpha-D-glucosamine 1-phosphate + UTP + H(+) = UDP-N-acetyl-alpha-D-glucosamine + diphosphate [RHEA:13509]
  alpha-D-glucosamine 1-phosphate + acetyl-CoA = N-acetyl-alpha-D-glucosamine 1-phosphate + CoA + H(+) [RHEA:13725]
